Gfi1
Organism: Rattus norvegicus (translated from human by orthology)
Identifier: A0A8I6A753

Regulation collected from pathway and interaction resources:
Arih2 inhibits Gfi1 [Lit-BM-17, Wang; PMID 17646546]
Ets1 inhibits Gfi1 [SIGNOR, Wang; PMID 17213822]
Gsk3b inhibits Gfi1 [PhosphoSite, SIGNOR; PMID 31289136]
Pou4f3 (POU domain, class 4, transcription factor 3) activates Gfi1 [SPIKE; PMID 15254021]
Prox1 inhibits Gfi1 [SPIKE; PMID 18652815]
Zbtb16 inhibits Gfi1 [SPIKE; PMID 19723763]
Gata2 (Endothelial transcription factor GATA-2) induces transcription of Gfi1 [ExTRI, NTNU.Curated, PAZAR, DoRothEA confidence D; PMID 20516218, 24014243]
Runx1 induces transcription of Gfi1 [ExTRI, NTNU.Curated; PMID 20516218, 24014243]
Spi1 induces transcription of Gfi1 [ENCODE-distal, ExTRI, NTNU.Curated; PMID 20516218, 21297973]
Tal1 induces transcription of Gfi1 [NTNU.Curated, PAZAR, DoRothEA confidence D; PMID 20516218, 21795385]
Ebf1 (Transcription factor COE1) induces transcription of Gfi1 [ENCODE-distal, NTNU.Curated; PMID 24068669]
Egr2 (E3 SUMO-protein ligase EGR2) represses transcription of Gfi1 [SIGNOR; PMID 16923394]
Erg induces transcription of Gfi1 [ExTRI, NTNU.Curated; PMID 20516218]
Foxp3 regulates transcription of Gfi1 [HTRIdb; PMID 20554955]
Meis1 induces transcription of Gfi1 [ExTRI, NTNU.Curated; PMID 20516218]
Nab2 represses transcription of Gfi1 [SIGNOR; PMID 16923394]
Runx2 represses transcription of Gfi1 [GEREDB, NTNU.Curated; PMID 19179305]
Trim28 (Transcription intermediary factor 1-beta) regulates transcription of Gfi1 [PAZAR; PMID 17542650]
Zbtb16 induces transcription of Gfi1 [TRRUST, DoRothEA confidence D; PMID 19723763]
Binding partners, no direction known: A6HSQ5 [HPRD, SPIKE; PMID 16713569]; A6KID6 [SPIKE; PMID 12874834]; Hdac1 [InnateDB, SPIKE; PMID 16287849, 12874834]; Hdac3 [SPIKE; PMID 12874834]; Pias3 [HPRD, Lit-BM-17, SPIKE; PMID 11060035, 16713569]; Pias4 [HINT, InnateDB; PMID 17636019, 19506020]; Prdm5 [HINT, InnateDB; PMID 17636019, 19506020]; Runx1t1 [HPRD, SPIKE; PMID 12874834, 16713569]; Ube2i [HINT, InnateDB; PMID 17636019, 19506020]